# Protein translocation > peroxisome

Organism: Solanum tuberosum
Source: MapMan bin assignment (PLAZA 5.0)

Protein translocation > peroxisome > importomer translocation system (15):
- LOC102580244 (peroxisome biogenesis factor 10)
- LOC102580405 (peroxisome biogenesis protein 7-like)
- LOC102584712 (uncharacterized LOC102584712)
- LOC102585393 (peroxisome biogenesis protein 5)
- LOC102585536 (protein PEROXIN-4)
- LOC102592664 (peroxisome biogenesis protein 12)
- LOC102592792 (peroxisome biogenesis protein 6)
- LOC102594440 (peroxisomal membrane protein PEX14-like)
- LOC102600798 (peroxisome biogenesis protein 7-like)
- LOC102603981 (peroxisome biogenesis protein 2)
- PGSC0003DMG400002631
- PGSC0003DMG400009563
- PGSC0003DMG400020552
- PGSC0003DMG400020658
- PGSC0003DMG400024502

Protein translocation > peroxisome > PEX19 insertion system (8):
LOC102596794 LOC102598993 LOC102601039 LOC102606031 PGSC0003DMG400007146 PGSC0003DMG400015821 PGSC0003DMG400015822 PGSC0003DMG400045666

Identifier: 23.4
Parent bin: Protein translocation
Child terms with annotated genes: Protein translocation > peroxisome > importomer translocation system (15); Protein translocation > peroxisome > PEX19 insertion system (8)
